# Vibrio cholerae infection - Saimiri boliviensis boliviensis (Bolivian squirrel monkey)
KEGG pathway sbq05110
Organism: Saimiri boliviensis boliviensis (Bolivian squirrel monkey) (Eukaryotes > Animals > Mammals > Primates)
Genes are placed on KEGG's reference pathway by orthology. The organism may not use every step.
Class: Human Diseases > Infectious disease: bacterial

## Interactions and regulation (reference wiring, genes placed by orthology)
  Key: -> activation, -| inhibition, => induced expression, =| repressed expression, --- binding, -+- dissociation, ..> indirect effect, -/- lost interaction, ... state change.
  ATP6V1A group (ATP6V1A, ATP6V1B1, ATP6V1B2, ATP6V1C1, ATP6V1C2, ATP6V1D, ATP6V1E1, ATP6V1E2, ATP6V1F, ATP6V1G2, ATP6V1G3, ATP6V1G1, ATP6V0E2, ATP6V0E1, ATP6V0A2, ATP6V0A4, ATP6V0A1, TCIRG1, ATP6V0D1, ATP6V0D2, ATP6V1H, ATP6AP1, ATP6V0C, ATP6V0B, 101030201 [ATPeV0C], 101047790 [ATPeV0C]) -> H+ (phosphorylation)
  ERO1L -> PDIA4
  GNAS/104652116 [GNAS] -> ADCY3/ADCY9
  KCNQ1 -> Potassium cation (phosphorylation)
  KCNQ1 -> PRKACA group (PRKACA, PRKACG, PRKACB, 101034152 [PKA]); SLC12A2; ADCY3/ADCY9 (phosphorylation) via 3',5'-Cyclic AMP
  PRKACA group -> ADCY3/ADCY9 (phosphorylation) via 3',5'-Cyclic AMP
  PRKACA group -> CFTR (phosphorylation)
  CFTR -> Cl- (phosphorylation)
  SLC12A2 -> Potassium cation; Sodium cation; Cl- (phosphorylation)
  SLC12A2 -> PRKACA group; ADCY3/ADCY9 (phosphorylation) via 3',5'-Cyclic AMP
  PRKCA -> PLCG1/PLCG2 (phosphorylation) via Diacylglycerol
  PRKCA -> ACTB group (ACTB, ACTG1, 101050060 [ACTB_G1], 104651678 [ACTB_G1]) (phosphorylation)

## Genes
  PLCG1 (101046976): LOW QUALITY PROTEIN: 1-phosphatidylinositol 4,5-bisphosphate phosphodiesterase gamma-1 [K01116; EC 3.1.4.11]
  ATP6V1H (101047328): V-type proton ATPase subunit H isoform X1 [K02144]
  ATP6V1A (101041261): V-type proton ATPase catalytic subunit A [K02145; EC 7.1.2.2]
  ATP6V0D1 (101028542): V-type proton ATPase subunit d 1 [K02146]
  ATP6V0D2 (101053174): V-type proton ATPase subunit d 2 [K02146]
  ATP6V1B1 (101043270): V-type proton ATPase subunit B, kidney isoform [K02147]
  ATP6V1B2 (101051309): V-type proton ATPase subunit B, brain isoform [K02147]
  ATP6V1C1 (101042857): V-type proton ATPase subunit C 1 [K02148]
  ATP6V1C2 (101046103): V-type proton ATPase subunit C 2 isoform X1 [K02148]
  ATP6V1D (101033128): V-type proton ATPase subunit D [K02149]
  ATP6V1E1 (101050200): V-type proton ATPase subunit E 1 [K02150]
  ATP6V1E2 (101052229): V-type proton ATPase subunit E 2 [K02150]
  ATP6V1F (101044983): V-type proton ATPase subunit F [K02151]
  ATP6V1G2 (101032939): V-type proton ATPase subunit G 2 [K02152]
  ATP6V1G3 (101035408): LOW QUALITY PROTEIN: V-type proton ATPase subunit G 3 [K02152]
  ATP6V1G1 (101048930): V-type proton ATPase subunit G 1 [K02152]
  ATP6V0E2 (101029359): V-type proton ATPase subunit e 2 [K02153]
  ATP6V0E1 (101042407): V-type proton ATPase subunit e 1 [K02153]
  ATP6V0A2 (101037096): LOW QUALITY PROTEIN: V-type proton ATPase 116 kDa subunit a isoform 2 [K02154]
  ATP6V0A4 (101045262): V-type proton ATPase 116 kDa subunit a isoform 4 isoform X1 [K02154]
  ATP6V0A1 (101049040): V-type proton ATPase 116 kDa subunit a isoform 1 [K02154]
  TCIRG1 (101053813): V-type proton ATPase 116 kDa subunit a isoform 3 isoform X1 [K02154]
  101030201: V-type H+-transporting ATPase 16kDa proteolipid subunit [K02155]
  101047790: V-type H+-transporting ATPase 16kDa proteolipid subunit [K02155]
  ATP6V0C (101053104): V-type proton ATPase 16 kDa proteolipid subunit [K02155]
  PRKCA (101046010): protein kinase C alpha type isoform X1 [K02677; EC 2.7.11.13]
  ATP6V0B (101039958): V-type proton ATPase 21 kDa proteolipid subunit [K03661]
  ATP6AP1 (101041102): V-type proton ATPase subunit S1 [K03662]
  101034152: cAMP-dependent protein kinase catalytic subunit gamma-like [K04345; EC 2.7.11.11]
  PRKACA (101036705): cAMP-dependent protein kinase catalytic subunit alpha isoform X1 [K04345; EC 2.7.11.11]
  PRKACG (101043989): cAMP-dependent protein kinase catalytic subunit gamma isoform X1 [K04345; EC 2.7.11.11]
  PRKACB (101047300): cAMP-dependent protein kinase catalytic subunit beta isoform X1 [K04345; EC 2.7.11.11]
  GNAS (101043452): guanine nucleotide-binding protein G(s) subunit alpha isoforms XLas isoform X1 [K04632]
  104652116: neuroendocrine secretory protein 55 [K04632]
  KCNQ1 (101027953): potassium voltage-gated channel subfamily KQT member 1 [K04926]
  CFTR (101036459): cystic fibrosis transmembrane conductance regulator [K05031; EC 5.6.1.6]
  ACTB (101037287): actin, cytoplasmic 1 [K05692]
  ACTG1 (101049910): actin, cytoplasmic 2 [K05692]
  101050060: actin, cytoplasmic 2-like isoform X1 [K05692]
  104651678: actin, cytoplasmic 1-like [K05692]
  TJP1 (101045649): tight junction protein ZO-1 isoform X1 [K05701]
  PLCG2 (101030999): 1-phosphatidylinositol 4,5-bisphosphate phosphodiesterase gamma-2 [K05859; EC 3.1.4.11]
  TJP2 (101032876): tight junction protein ZO-2 [K06098]
  SEC61G (101046824): protein transport protein Sec61 subunit gamma [K07342]
  ARF1 (101035296): ADP-ribosylation factor 1 [K07937]
  ADCY3 (101040601): adenylate cyclase type 3 [K08043; EC 4.6.1.1]
  ADCY9 (101052034): adenylate cyclase type 9 isoform X2 [K08049; EC 4.6.1.1]
  SEC61B (101031213): protein transport protein Sec61 subunit beta [K09481]
  PDIA4 (101052678): protein disulfide-isomerase A4 [K09582; EC 5.3.4.1]
  KDELR1 (101042955): ER lumen protein retaining receptor [K10949]
  KDELR2 (101047813): ER lumen protein retaining receptor [K10949]
  KDELR3 (101048980): ER lumen protein retaining receptor [K10949]
  ERO1L (101042906): ERO1-like protein alpha [K10950; EC 1.8.4.-]
  SLC12A2 (101043035): solute carrier family 12 member 2 [K10951]
  SEC61A1 (101038739): protein transport protein Sec61 subunit alpha isoform 1 [K10956]
  SEC61A2 (101041434): protein transport protein Sec61 subunit alpha isoform 2 [K10956]
